Urate degradation in Salarias fasciatus

Class: Purine metabolism. Proteins placed by automatic annotation (unreviewed entries).

Sub-pathway: (S)-allantoin from urate
Step 1 of 3: factor independent urate hydroxylase (EC 1.7.3.3). Genes: uox (A0A672JI84)
  urate + O2 + H2O = 5-hydroxyisourate + H2O2 [RHEA:21368]
Step 3 of 3: 2-oxo-4-hydroxy-4-carboxy-5-ureidoimidazoline decarboxylase (EC 4.1.1.97). Genes: urad (A0A672J4D7)
  5-hydroxy-2-oxo-4-ureido-2,5-dihydro-1H-imidazole-5-carboxylate + H(+) = (S)-allantoin + CO2 [RHEA:26301]
